L-phenylalanine biosynthesis in Aeromonas sobria

Class: Amino-acid biosynthesis. Proteins placed by automatic annotation (unreviewed entries).

Sub-pathway: phenylpyruvate from prephenate
Step 1 of 1: prephenate dehydratase (EC 4.2.1.51); chorismate mutase (EC 5.4.99.5). Genes: CJP16_05015 (A0A2N3J4J7)
  prephenate + H(+) = 3-phenylpyruvate + CO2 + H2O [RHEA:21648]
  chorismate = prephenate [RHEA:13897]
